Thiamine diphosphate biosynthesis in Aphanothece sacrum FPU1

Class: Cofactor biosynthesis. Proteins placed by automatic annotation (unreviewed entries).

Sub-pathway: thiamine phosphate from 4-amino-2-methyl-5-diphosphomethylpyrimidine and 4-methyl-5-(2-phosphoethyl)-thiazole
Step 1 of 1: thiamine phosphate synthase (EC 2.5.1.3). Genes: thiE (AsFPU1_1447, A0A401IFQ7)
  4-methyl-5-(2-phosphooxyethyl)-thiazole + 4-amino-2-methyl-5-(diphosphooxymethyl)pyrimidine + H(+) = thiamine phosphate + diphosphate [RHEA:22328]
  2-[(2R,5Z)-2-carboxy-4-methylthiazol-5(2H)-ylidene]ethyl phosphate + 4-amino-2-methyl-5-(diphosphooxymethyl)pyrimidine + 2 H(+) = thiamine phosphate + CO2 + diphosphate [RHEA:47844]
  2-(2-carboxy-4-methylthiazol-5-yl)ethyl phosphate + 4-amino-2-methyl-5-(diphosphooxymethyl)pyrimidine + 2 H(+) = thiamine phosphate + CO2 + diphosphate [RHEA:47848]

Sub-pathway: thiamine diphosphate from thiamine phosphate
Step 1 of 1: thiamine-phosphate kinase (EC 2.7.4.16). Genes: thiL (AsFPU1_2506, A0A401IIR3)
  thiamine phosphate + ATP = thiamine diphosphate + ADP [RHEA:15913]

Not placed at a step:
Member: phosphomethylpyrimidine synthase (EC 4.1.99.17). Genes: thiC (AsFPU1_0482, A0A401ID39)
  5-amino-1-(5-phospho-beta-D-ribosyl)imidazole + S-adenosyl-L-methionine = 4-amino-2-methyl-5-(phosphooxymethyl)pyrimidine + CO + 5'-deoxyadenosine + formate + L-methionine + 3 H(+) [RHEA:24840]
Member: thiazole synthase (EC 2.8.1.10); glycine oxidase (EC 1.4.3.19). Genes: thiG (AsFPU1_2241, A0A401IHW5)
  [ThiS sulfur-carrier protein]-C-terminal-Gly-aminoethanethioate + 2-iminoacetate + 1-deoxy-D-xylulose 5-phosphate = [ThiS sulfur-carrier protein]-C-terminal Gly-Gly + 2-[(2R,5Z)-2-carboxy-4-methylthiazol-5(2H)-ylidene]ethyl phosphate + 2 H2O + H(+) [RHEA:26297]
  glycine + O2 + H2O = glyoxylate + H2O2 + NH4(+) [RHEA:11532]
